# Protein biosynthesis > ribosome biogenesis > large ribosomal subunit (LSU) > LSU proteome > component RPP0

Organism: Utricularia gibba
Source: MapMan bin assignment (PLAZA 5.0)

Genes assigned to this bin (2):
- unitig_0.g235
- unitig_60.g25679

Identifier: 17.1.2.1.45
Parent bin: Protein biosynthesis > ribosome biogenesis > large ribosomal subunit (LSU) > LSU proteome
